UMP biosynthesis via de novo pathway in Buphagus erythrorhynchus

Class: Pyrimidine metabolism. Proteins placed by automatic annotation (unreviewed entries).

Sub-pathway: UMP from orotate
Step 2 of 2: orotidine-5'-phosphate decarboxylase (EC 4.1.1.23); orotate phosphoribosyltransferase (EC 2.4.2.10). Genes: Umps (BUPERY_R06589, A0A7L3H786)
  orotidine 5'-phosphate + H(+) = UMP + CO2 [RHEA:11596]
  orotidine 5'-phosphate + diphosphate = orotate + 5-phospho-alpha-D-ribose 1-diphosphate [RHEA:10380]
